Thiamine biosynthesis in Aliiroseovarius crassostreae S044

Genome GCF_025137635.1 (Alphaproteobacteria); 6 of 11 orthologous groups present.

- ThiC, 4-amino-2-methyl-5-hydroxymethylpyrimidine (HMP) synthase ThiC (COG0422; EC 4.1.99.17): K3J57_RS00210 (WP_259796622.1, 611 aa)
  5-amino-1-(5-phospho-beta-D-ribosyl)imidazole + S-adenosyl-L-methionine = 4-amino-2-methyl-5-(phosphooxymethyl)pyrimidine + CO + 5'-deoxyadenosine + formate + L-methionine + 3 H(+)
- ThiD, Hydroxymethylpyrimidine/phosphomethylpyrimidine kinase (COG0351; EC 2.7.1.49;EC 2.7.4.7): K3J57_RS00235 (WP_259796627.1, 251 aa)
  4-amino-5-hydroxymethyl-2-methylpyrimidine + ATP = 4-amino-2-methyl-5-(phosphooxymethyl)pyrimidine + ADP + H(+); 4-amino-2-methyl-5-(phosphooxymethyl)pyrimidine + ATP = 4-amino-2-methyl-5-(diphosphooxymethyl)pyrimidine + ADP
- ThiS, Sulfur carrier protein ThiS (COG2104): K3J57_RS00220 (WP_259776325.1, 65 aa)
- ThiE, Thiamine monophosphate synthase (COG0352; EC 2.5.1.3): K3J57_RS00230 (WP_259796626.1, 197 aa), K3J57_RS06100 (WP_259797535.1, 214 aa)
  (1) 2-[(2R,5Z)-2-carboxy-4-methylthiazol-5(2H)-ylidene]ethyl phosphate + 4-amino-2-methyl-5-(diphosphooxymethyl)pyrimidine + 2 H(+) = thiamine phosphate + CO2 + diphosphate. (2) 2-(2-carboxy-4-methylthiazol-5-yl)ethyl phosphate + 4-amino-2-methyl-5-(diphosphooxymethyl)pyrimidine + 2 H(+) = thiamine phosphate + CO2 + diphosphate. (3) 4-methyl-5-(2-phosphooxyethyl)-thiazole + 4-amino-2-methyl-5-(diphosphooxymethyl)pyrimidine + H(+) = thiamine phosphate + diphosphate
- ThiG, Thiazole synthase ThiGH, ThiG subunit (COG2022; EC 2.8.1.10): K3J57_RS00225 (WP_259796624.1, 260 aa)
  [ThiS sulfur-carrier protein]-C-terminal-Gly-aminoethanethioate + 2-iminoacetate + 1-deoxy-D-xylulose 5-phosphate = [ThiS sulfur-carrier protein]-C-terminal Gly-Gly + 2-[(2R,5Z)-2-carboxy-4-methylthiazol-5(2H)-ylidene]ethyl phosphate + 2 H2O + H(+)
- ThiN, Thiamine pyrophosphokinase (COG1564; EC 2.7.6.2): K3J57_RS08945 (WP_259783744.1, 223 aa)
  thiamine + ATP = thiamine diphosphate + AMP + H(+)
Not found in this genome: ThiI (COG0301), ThiH (COG1060), ThiL (COG0611), ThiM (COG2145), ThiR (COG1992)
